Organism: Helianthus annuus
Source: MapMan bin assignment (PLAZA 5.0)

Photoreceptor (3):
HanXRQChr11g0323781, HanXRQChr16g0530481, HanXRQChr04g0103261

Regulator kinase (2):
HanXRQChr12g0378891 HanXRQChr12g0386171

Signalling factor (6):
HanXRQChr08g0210511, HanXRQChr12g0380721, HanXRQChr08g0210521, HanXRQChr12g0362591, HanXRQChr08g0210531, HanXRQChr12g0362581

Signalling factor (1):
HanXRQChr08g0230191

MapMan bin: External stimuli response > light > UV-A/blue light > phototropin-mediated photoperception
Identifier: 26.1.2.2
Parent bin: External stimuli response > light > UV-A/blue light
Child terms with annotated genes: External stimuli response > light > UV-A/blue light > phototropin-mediated photoperception > phototropin photoreceptor (3); External stimuli response > light > UV-A/blue light > phototropin-mediated photoperception > regulator kinase (BLUS) (2); External stimuli response > light > UV-A/blue light > phototropin-mediated photoperception > phototropin signalling factor (PKS) (6); External stimuli response > light > UV-A/blue light > phototropin-mediated photoperception > phototropin signalling factor (RPT2) (1)
